L-methionine biosynthesis via de novo pathway in Formosa sediminum

Class: Amino-acid biosynthesis. Proteins placed by automatic annotation (unreviewed entries).

Sub-pathway: L-homocysteine from O-succinyl-L-homoserine
Step 1 of 1. Genes: metZ (FNB79_02240, A0A516GMU1)
  O-succinyl-L-homoserine + hydrogen sulfide = L-homocysteine + succinate [RHEA:27826]

Sub-pathway: L-homoserine from L-aspartate
Step 1 of 3: aspartate kinase (EC 2.7.2.4). Genes: FNB79_05435 (A0A516GPM0), FNB79_04860 (A0A516GPP8)
  L-aspartate + ATP = 4-phospho-L-aspartate + ADP [RHEA:23776]
Step 1 of 3: aspartate kinase (EC 2.7.2.4); homoserine dehydrogenase (EC 1.1.1.3). Genes: thrA (FNB79_02245, A0A516GMW4), thrA (FNB79_14135, A0A516GU58)
  L-aspartate + ATP = 4-phospho-L-aspartate + ADP [RHEA:23776]
  L-homoserine + NAD(+) = L-aspartate 4-semialdehyde + NADH + H(+) [RHEA:15757]
  L-homoserine + NADP(+) = L-aspartate 4-semialdehyde + NADPH + H(+) [RHEA:15761]
Step 2 of 3: aspartate-semialdehyde dehydrogenase (EC 1.2.1.11). Genes: asd (FNB79_04435, A0A516GNZ6)
  L-aspartate 4-semialdehyde + phosphate + NADP(+) = 4-phospho-L-aspartate + NADPH + H(+) [RHEA:24284]

Sub-pathway: L-methionine from L-homocysteine (MetH route)
Step 1 of 1: methionine synthase (EC 2.1.1.13). Genes: metH (FNB79_02190, A0A516GMS9)
  (6S)-5-methyl-5,6,7,8-tetrahydrofolate + L-homocysteine = (6S)-5,6,7,8-tetrahydrofolate + L-methionine [RHEA:11172]
